Organism: Giesbergeria anulus. Proteins placed by automatic annotation (unreviewed entries).

Sub-pathway: chorismate from D-erythrose 4-phosphate and phosphoenolpyruvate
Step 1 of 7: 3-deoxy-7-phosphoheptulonate synthase (EC 2.5.1.54). Genes: SAMN02982919_01723 (A0A1H9LD23)
  D-erythrose 4-phosphate + phosphoenolpyruvate + H2O = 7-phospho-2-dehydro-3-deoxy-D-arabino-heptonate + phosphate [RHEA:14717]
Step 2 of 7: 3-dehydroquinate synthase (EC 4.2.3.4). Genes: aroB (SAMN02982919_01283, A0A1H9J0H4)
  7-phospho-2-dehydro-3-deoxy-D-arabino-heptonate = 3-dehydroquinate + phosphate [RHEA:21968]
Step 3 of 7: 3-dehydroquinate dehydratase (EC 4.2.1.10). Genes: aroQ (SAMN02982919_01634, A0A1H9KQS6)
  3-dehydroquinate = 3-dehydroshikimate + H2O [RHEA:21096]
Step 4 of 7: shikimate dehydrogenase (NADP(+)) (EC 1.1.1.25). Genes: aroE (SAMN02982919_02682, A0A1H9QKW4)
  shikimate + NADP(+) = 3-dehydroshikimate + NADPH + H(+) [RHEA:17737]
Step 5 of 7: shikimate kinase (EC 2.7.1.71). Genes: aroK (SAMN02982919_01284, A0A1H9J1F0)
  shikimate + ATP = 3-phosphoshikimate + ADP + H(+) [RHEA:13121]
Step 6 of 7: 3-phosphoshikimate 1-carboxyvinyltransferase (EC 2.5.1.19). Genes: aroA (SAMN02982919_00540, A0A1H9FFE2)
  3-phosphoshikimate + phosphoenolpyruvate = 5-O-(1-carboxyvinyl)-3-phosphoshikimate + phosphate [RHEA:21256]
Step 7 of 7: chorismate synthase (EC 4.2.3.5). Genes: aroC (SAMN02982919_00666, A0A1H9FXU2)
  5-O-(1-carboxyvinyl)-3-phosphoshikimate = chorismate + phosphate [RHEA:21020]

Pathway: chorismate biosynthesis (metabolic intermediate biosynthesis) in Giesbergeria anulus.
